Lanosterol biosynthesis in Gossypium hirsutum

Class: Terpene metabolism. Proteins placed by automatic annotation (unreviewed entries).

Sub-pathway: lanosterol from farnesyl diphosphate
Step 1 of 3: squalene synthase (EC 2.5.1.21). Genes: LOC107928928 (A0A1U8LR92), LOC107937000 (A0A1U8MEP5)
  2 (2E,6E)-farnesyl diphosphate + NADPH + H(+) = squalene + 2 diphosphate + NADP(+) [RHEA:32295]
  2 (2E,6E)-farnesyl diphosphate + NADH + H(+) = squalene + 2 diphosphate + NAD(+) [RHEA:32299]
Step 1 of 3: squalene synthase (EC 2.5.1.21). Genes: A9XU48, LOC107908820 (A0A1U8JS38), LOC107928014 (A0A1U8LJ88), LOC107928928 (A0A1U8LQK8)
  2 (2E,6E)-farnesyl diphosphate + NADH + H(+) = squalene + 2 diphosphate + NAD(+) [RHEA:32299]
  2 (2E,6E)-farnesyl diphosphate + NADPH + H(+) = squalene + 2 diphosphate + NADP(+) [RHEA:32295]
Step 2 of 3: squalene monooxygenase (EC 1.14.14.17). Genes: LOC107898506 (A0A1U8IMU3), LOC107898509 (A0A1U8IMU9), LOC107898507 (A0A1U8IMW8), LOC107898510 (A0A1U8IMX3), LOC107898505 (A0A1U8ISQ9), LOC107898512 (A0A1U8ISR8), LOC107905167 (A0A1U8JG36), LOC107908577 (A0A1U8JLY8), LOC107916766 (A0A1U8KLM2), LOC107930592 (A0A1U8LT39), LOC107934890 (A0A1U8M819), LOC107934957 (A0A1U8M826), LOC107934901 (A0A1U8MBI4), LOC107935261 (A0A1U8MCM5), LOC107938857 (A0A1U8MPX8), LOC107950526 (A0A1U8NS44), LOC107957887 (A0A1U8PFJ2)
  squalene + reduced [NADPH--hemoprotein reductase] + O2 = (S)-2,3-epoxysqualene + oxidized [NADPH--hemoprotein reductase] + H2O + H(+) [RHEA:25282]
